Na+-translocating Fd:NADH oxidoreductase in Azorhizobium caulinodans ORS 571

Genome GCF_000010525.1 (Alphaproteobacteria); 1 of 6 orthologous groups present.

- RnfB, Na+-translocating ferredoxin:NAD+ oxidoreductase RNF, RnfB subunit (COG2878; EC 7.2.1.2): AZC_RS03480 (WP_012169211.1, 537 aa)
Not found in this genome: RnfA (COG4657), RnfC (COG4656), RnfD (COG4658), RnfE (COG4660), RnfG (COG4659)
